superpathway of geranylgeranyldiphosphate biosynthesis I (via mevalonate)

Organism: Oropetium thomaeum
Source: OthomaeumCyc enzyme list, placed on PMN pathways by enzyme name (computationally predicted pathway/genome database)

Steps:
[trans, trans-farnesyl diphosphate biosynthesis]
1. prenyl diphosphate <=> 3-methylbut-3-en-1-yl diphosphate (EC 5.3.3.2; IPPISOM-RXN)
   enzyme: isopentenyl-diphosphate Delta-isomerase, encoded by Oropetium_20150105_13564, Oropetium_20150105_04472, Oropetium_20150105_05086, Oropetium_20150105_13566
2. prenyl diphosphate + 3-methylbut-3-en-1-yl diphosphate => geranyl diphosphate + diphosphate (EC 2.5.1.1; GPPSYN-RXN)
   enzyme: geranyl diphosphate synthase, encoded by Oropetium_20150105_14033, Oropetium_20150105_14034, Oropetium_20150105_16650
3. geranyl diphosphate + 3-methylbut-3-en-1-yl diphosphate => (2E,6E)-farnesyl diphosphate + diphosphate (EC 2.5.1.10; FPPSYN-RXN)
   enzyme: farnesyl diphosphate synthase, encoded by Oropetium_20150105_26378, Oropetium_20150105_01928, Oropetium_20150105_16650, Oropetium_20150105_11508
   follows step 1
[geranylgeranyl diphosphate biosynthesis]
4. (2E,6E)-farnesyl diphosphate + 3-methylbut-3-en-1-yl diphosphate => geranylgeranyl diphosphate + diphosphate (EC 2.5.1.29; FARNESYLTRANSTRANSFERASE-RXN)
   enzyme: geranylgeranyl diphosphate synthase, encoded by Oropetium_20150105_26378, Oropetium_20150105_09770, Oropetium_20150105_04016, Oropetium_20150105_04015, Oropetium_20150105_16650, Oropetium_20150105_11508, Oropetium_20150105_14097, Oropetium_20150105_21189
[mevalonate pathway I]
5. 2 acetyl-CoA <=> acetoacetyl-CoA + coenzyme A (EC 2.3.1.16, 2.3.1.9; ACETYL-COA-ACETYLTRANSFER-RXN)
   enzyme: acetyl-CoA acetyltransferase, encoded by Oropetium_20150105_06901, Oropetium_20150105_06900, Oropetium_20150105_26018
6. acetoacetyl-CoA + H2O + acetyl-CoA => H+ + coenzyme A + (S)-3-hydroxy-3-methylglutaryl-CoA (EC 2.3.3.10; HYDROXYMETHYLGLUTARYL-COA-SYNTHASE-RXN)
   enzyme: hydroxymethyl glutaryl-CoA synthase, encoded by Oropetium_20150105_21385, Oropetium_20150105_06637, Oropetium_20150105_17882
7. 2 H+ + 2 NADPH + (S)-3-hydroxy-3-methylglutaryl-CoA <=> 2 NADP+ + coenzyme A + (R)-mevalonate (EC 1.1.1.34; 1.1.1.34-RXN)
   enzyme: hydroxymethylglutaryl-CoA reductase, encoded by Oropetium_20150105_05489, Oropetium_20150105_14806, Oropetium_20150105_19252
8. (R)-mevalonate + ATP <=> H+ + (R)-5-phosphomevalonate + ADP (EC 2.7.1.36; MEVALONATE-KINASE-RXN)
   enzyme: mevalonate kinase, encoded by Oropetium_20150105_26449
9. (R)-5-phosphomevalonate + ATP <=> (R)-mevalonate diphosphate + ADP (EC 2.7.4.2; PHOSPHOMEVALONATE-KINASE-RXN)
   enzyme: phosphomevalonate kinase, encoded by Oropetium_20150105_00718
10. (R)-mevalonate diphosphate + ATP => phosphate + CO2 + 3-methylbut-3-en-1-yl diphosphate + ADP (EC 4.1.1.33; DIPHOSPHOMEVALONTE-DECARBOXYLASE-RXN)
   enzyme: diphosphomevalonate decarboxylase, encoded by Oropetium_20150105_10048, Oropetium_20150105_03223

Genes (28): Oropetium_20150105_13564, Oropetium_20150105_04472, Oropetium_20150105_05086, Oropetium_20150105_13566, Oropetium_20150105_14033, Oropetium_20150105_14034, Oropetium_20150105_16650, Oropetium_20150105_26378, Oropetium_20150105_01928, Oropetium_20150105_11508, Oropetium_20150105_09770, Oropetium_20150105_04016, Oropetium_20150105_04015, Oropetium_20150105_14097, Oropetium_20150105_21189, Oropetium_20150105_06901, Oropetium_20150105_06900, Oropetium_20150105_26018, Oropetium_20150105_21385, Oropetium_20150105_06637, Oropetium_20150105_17882, Oropetium_20150105_05489, Oropetium_20150105_14806, Oropetium_20150105_19252, Oropetium_20150105_26449, Oropetium_20150105_00718, Oropetium_20150105_10048, Oropetium_20150105_03223

Identifier: PWY-5910
Synonyms: GGPP biosynthesis
Pathway class: Diterpenoid Biosynthesis; Geranylgeranyl Diphosphate Biosynthesis
Sub-pathways: geranylgeranyl diphosphate biosynthesis; trans, trans-farnesyl diphosphate biosynthesis; mevalonate pathway I
Linked pathways: geranylgeranyl diphosphate -> geranylgeranyl diphosphate + a protein that ends with a CaaL sequence => a geranylgeranylated protein that ends with a CaaL sequence + diphosphate -> geranylgeranyl diphosphate + a protein that ends with a CaaL sequence => a geranylgeranylated protein that ends with a CaaL sequence + diphosphate
Evidence in the reference record: computational

Summary (from the reference record of this pathway):
Geranylgeranyl diphosphate (also known as geranylgeranyl pyrophosphate, or GGPP) is a crucial compound involved in the biosynthesis of a number of classes of metabolites and geranylgeranyl diphosphate is also used in posttranslational modifications of proteins (geranylgeranylation) which is important for membrane adhesion as well as the function of some proteins [PMID 11500541, 16183844]. In Arabidopsis, GGPP can be made in the cytosol, via mevalonate (depicted in this pathway), or in the plastid, via MEP, (shown in superpathway of geranylgeranyl diphosphate biosynthesis II (via MEP)). The GGPP made in these different locations has different fates. In plants, cytosolic GGPP is mainly used in the geranylgeranylation of proteins [PMID 12427975]. The GGPP synthesized in the plastids is an intermediate in the biosynthesis of essentail compounds such as chlorophylls, carotenoids, tocopherols, plastoquinones, and gibberellins [PMID 12427975], as well as a variety of secondary metabolites. GGPP may be synthesized from (2E,6E)-farnesyl diphosphate either by dedicated enzymes, such as the farnesyltranstransferase of Saccharomyces cerevisiae S288C, or by the action of polyprenyl transferases such as the solanesyl diphosphate synthase from Rhodobacter capsulatus or octaprenyl diphosphate synthase from Escherichia coli K12. It should be noted that the building blocks for (2E,6E)-farnesyl diphosphate are synthesized in different organisms by different pathways. While most eukaryotes and some bacteria use the mevalonate pathway I, most bacteria, as well as green algae utilize the methylerythritol phosphate pathway I (as described in the two superpathways superpathway of geranylgeranyldiphosphate biosynthesis I (via mevalonate) and superpathway of geranylgeranyl diphosphate biosynthesis II (via MEP)).
